Organism: Thermus parvatiensis. Proteins placed by automatic annotation (unreviewed entries).

Sub-pathway: thiamine phosphate from 4-amino-2-methyl-5-diphosphomethylpyrimidine and 4-methyl-5-(2-phosphoethyl)-thiazole
Step 1 of 1: thiamine phosphate synthase (EC 2.5.1.3). Genes: thiE (AV541_07285, A0A0X8D837)
  4-methyl-5-(2-phosphooxyethyl)-thiazole + 4-amino-2-methyl-5-(diphosphooxymethyl)pyrimidine + H(+) = thiamine phosphate + diphosphate [RHEA:22328]
  2-[(2R,5Z)-2-carboxy-4-methylthiazol-5(2H)-ylidene]ethyl phosphate + 4-amino-2-methyl-5-(diphosphooxymethyl)pyrimidine + 2 H(+) = thiamine phosphate + CO2 + diphosphate [RHEA:47844]
  2-(2-carboxy-4-methylthiazol-5-yl)ethyl phosphate + 4-amino-2-methyl-5-(diphosphooxymethyl)pyrimidine + 2 H(+) = thiamine phosphate + CO2 + diphosphate [RHEA:47848]
Step 1 of 1: thiamine phosphate synthase (EC 2.5.1.3). Genes: thiE (RLTM_05004, H7GG20)
  2-[(2R,5Z)-2-carboxy-4-methylthiazol-5(2H)-ylidene]ethyl phosphate + 4-amino-2-methyl-5-(diphosphooxymethyl)pyrimidine + 2 H(+) = thiamine phosphate + CO2 + diphosphate [RHEA:47844]
  2-(2-carboxy-4-methylthiazol-5-yl)ethyl phosphate + 4-amino-2-methyl-5-(diphosphooxymethyl)pyrimidine + 2 H(+) = thiamine phosphate + CO2 + diphosphate [RHEA:47848]
  4-methyl-5-(2-phosphooxyethyl)-thiazole + 4-amino-2-methyl-5-(diphosphooxymethyl)pyrimidine + H(+) = thiamine phosphate + diphosphate [RHEA:22328]

Sub-pathway: thiamine diphosphate from thiamine phosphate
Step 1 of 1: thiamine-phosphate kinase (EC 2.7.4.16). Genes: thiL (RLTM_03656, H7GF44)
  thiamine phosphate + ATP = thiamine diphosphate + ADP [RHEA:15913]

Not placed at a step:
Member: phosphomethylpyrimidine synthase (EC 4.1.99.17). Genes: thiC (RLTM_05024, H7GG24)
  5-amino-1-(5-phospho-beta-D-ribosyl)imidazole + S-adenosyl-L-methionine = 4-amino-2-methyl-5-(phosphooxymethyl)pyrimidine + CO + 5'-deoxyadenosine + formate + L-methionine + 3 H(+) [RHEA:24840]
Member: thiazole synthase (EC 2.8.1.10). Genes: thiG (RLTM_05014, H7GG22)
  [ThiS sulfur-carrier protein]-C-terminal-Gly-aminoethanethioate + 2-iminoacetate + 1-deoxy-D-xylulose 5-phosphate = [ThiS sulfur-carrier protein]-C-terminal Gly-Gly + 2-[(2R,5Z)-2-carboxy-4-methylthiazol-5(2H)-ylidene]ethyl phosphate + 2 H2O + H(+) [RHEA:26297]

Pathway: thiamine diphosphate biosynthesis (cofactor biosynthesis) in Thermus parvatiensis.
